Organism: Antarcticibacterium flavum. Proteins placed by automatic annotation (unreviewed entries).

Sub-pathway: L-glutamate 5-semialdehyde from L-glutamate
Step 1 of 2: glutamate 5-kinase (EC 2.7.2.11). Genes: proB (FHG64_03780, A0A5B7X1V0)
  L-glutamate + ATP = L-glutamyl 5-phosphate + ADP [RHEA:14877]
Step 2 of 2: glutamate-5-semialdehyde dehydrogenase (EC 1.2.1.41). Genes: proA (FHG64_03785, A0A5B7WZC7)
  L-glutamate 5-semialdehyde + phosphate + NADP(+) = L-glutamyl 5-phosphate + NADPH + H(+) [RHEA:19541]

Sub-pathway: L-proline from L-glutamate 5-semialdehyde
Step 1 of 1: pyrroline-5-carboxylate reductase (EC 1.5.1.2). Genes: proC (FHG64_04415, A0A5B7X042)
  L-proline + NAD(+) = (S)-1-pyrroline-5-carboxylate + NADH + 2 H(+) [RHEA:14105]
  L-proline + NADP(+) = (S)-1-pyrroline-5-carboxylate + NADPH + 2 H(+) [RHEA:14109]
Step 1 of 1: pyrroline-5-carboxylate reductase (EC 1.5.1.2). Genes: proC (FHG64_03775, A0A5B7X1L2)
  L-proline + NADP(+) = (S)-1-pyrroline-5-carboxylate + NADPH + 2 H(+) [RHEA:14109]
  L-proline + NAD(+) = (S)-1-pyrroline-5-carboxylate + NADH + 2 H(+) [RHEA:14105]

Not placed at a step:
Other members. Genes: rocD (FHG64_02395, A0A5B7X0Z1)

Pathway: L-proline biosynthesis (amino-acid biosynthesis) in Antarcticibacterium flavum.
